Peptidoglycan biosynthesis - Paraburkholderia sp. SOS3
KEGG pathway para00550
Organism: Paraburkholderia sp. SOS3 (Prokaryotes > Bacteria > Betaproteobacteria > Paraburkholderia)
Genes are placed on KEGG's reference pathway by orthology. The organism may not use every step.
Only part of this genome's gene assignments is listed here.
Class: Metabolism > Glycan biosynthesis and metabolism

[Reactions]
* UDP-N-acetyl-alpha-D-glucosamine => UDP-N-acetyl-3-(1-carboxyvinyl)-D-glucosamine. Phosphoenolpyruvate + UDP-N-acetyl-alpha-D-glucosamine <=> UDP-N-acetyl-3-(1-carboxyvinyl)-D-glucosamine + Orthophosphate (R00660, EC 2.5.1.7). Catalysed by UDP-N-acetylglucosamine 1-carboxyvinyltransferase: BTO02_18795.
* UDP-N-acetyl-3-(1-carboxyvinyl)-D-glucosamine => UDP-N-acetylmuramate. UDP-N-acetylmuramate + NAD+ <=> UDP-N-acetyl-3-(1-carboxyvinyl)-D-glucosamine + NADH + H+ (R03191, EC 1.3.1.98). Catalysed by UDP-N-acetylmuramate dehydrogenase: BTO02_03845.
* UDP-N-acetylmuramate => UDP-N-acetylmuramoyl-L-alanine. ATP + UDP-N-acetylmuramate + L-Alanine <=> ADP + Orthophosphate + UDP-N-acetylmuramoyl-L-alanine (R03193, EC 6.3.2.8). Catalysed by UDP-N-acetylmuramate--alanine ligase: BTO02_18320.
* UDP-N-acetylmuramoyl-L-alanine => UDP-N-acetylmuramoyl-L-alanyl-D-glutamate. ATP + UDP-N-acetylmuramoyl-L-alanine + D-Glutamate <=> ADP + Orthophosphate + UDP-N-acetylmuramoyl-L-alanyl-D-glutamate (R02783, EC 6.3.2.9). Catalysed by UDP-N-acetylmuramoylalanine--D-glutamate ligase: BTO02_18335.
* UDP-N-acetylmuramoyl-L-alanyl-gamma-D-glutamyl-L-lysine + D-Alanyl-D-alanine => UDPMurNAc(oyl-L-Ala-D-gamma-Glu-L-Lys-D-Ala-D-Ala). ATP + UDP-N-acetylmuramoyl-L-alanyl-gamma-D-glutamyl-L-lysine + D-Alanyl-D-alanine <=> ADP + Orthophosphate + UDPMurNAc(oyl-L-Ala-D-gamma-Glu-L-Lys-D-Ala-D-Ala) (R04573, EC 6.3.2.10). Catalysed by UDP-N-acetylmuramoyl-tripeptide--D-alanyl-D-alanine ligase: BTO02_18345.
* UDPMurNAc(oyl-L-Ala-D-gamma-Glu-L-Lys-D-Ala-D-Ala) + di-trans,poly-cis-Undecaprenyl phosphate => MurAc(oyl-L-Ala-D-gamma-Glu-L-Lys-D-Ala-D-Ala)-diphospho-undecaprenol. UDPMurNAc(oyl-L-Ala-D-gamma-Glu-L-Lys-D-Ala-D-Ala) + di-trans,poly-cis-Undecaprenyl phosphate <=> UMP + MurAc(oyl-L-Ala-D-gamma-Glu-L-Lys-D-Ala-D-Ala)-diphospho-undecaprenol (R05629, EC 2.7.8.13). Catalysed by phospho-N-acetylmuramoyl-pentapeptide-transferase: BTO02_18340.
* MurAc(oyl-L-Ala-D-gamma-Glu-L-Lys-D-Ala-D-Ala)-diphospho-undecaprenol => Undecaprenyl-diphospho-N-acetylmuramoyl-(N-acetylglucosamine)-L-alanyl-gamma-D-glutamyl-L-lysyl-D-alanyl-D-alanine. MurAc(oyl-L-Ala-D-gamma-Glu-L-Lys-D-Ala-D-Ala)-diphospho-undecaprenol + UDP-N-acetyl-alpha-D-glucosamine <=> Undecaprenyl-diphospho-N-acetylmuramoyl-(N-acetylglucosamine)-L-alanyl-gamma-D-glutamyl-L-lysyl-D-alanyl-D-alanine + UDP (R05662, EC 2.4.1.227). Catalysed by UDP-N-acetylglucosamine--N-acetylmuramyl-(pentapeptide) pyrophosphoryl-undecaprenol N-acetylglucosamine transferase: BTO02_18325.
* UDP-N-acetylmuramoyl-L-alanyl-D-glutamate => UDP-N-acetylmuramoyl-L-alanyl-gamma-D-glutamyl-meso-2,6-diaminopimelate. ATP + UDP-N-acetylmuramoyl-L-alanyl-D-glutamate + meso-2,6-Diaminoheptanedioate <=> ADP + Orthophosphate + UDP-N-acetylmuramoyl-L-alanyl-gamma-D-glutamyl-meso-2,6-diaminopimelate (R02788, EC 6.3.2.13). Catalysed by UDP-N-acetylmuramoyl-L-alanyl-D-glutamate--2,6-diaminopimelate ligase: BTO02_18350.
* UDP-N-acetylmuramoyl-L-alanyl-gamma-D-glutamyl-meso-2,6-diaminopimelate + D-Alanyl-D-alanine => UDP-N-acetylmuramoyl-L-alanyl-D-glutamyl-6-carboxy-L-lysyl-D-alanyl-D-alanine. ATP + UDP-N-acetylmuramoyl-L-alanyl-gamma-D-glutamyl-meso-2,6-diaminopimelate + D-Alanyl-D-alanine <=> ADP + Orthophosphate + UDP-N-acetylmuramoyl-L-alanyl-D-glutamyl-6-carboxy-L-lysyl-D-alanyl-D-alanine (R04617, EC 6.3.2.10). Catalysed by UDP-N-acetylmuramoyl-tripeptide--D-alanyl-D-alanine ligase: BTO02_18345.
* UDP-N-acetylmuramoyl-L-alanyl-D-glutamyl-6-carboxy-L-lysyl-D-alanyl-D-alanine + di-trans,poly-cis-Undecaprenyl phosphate => Undecaprenyl-diphospho-N-acetylmuramoyl-L-alanyl-D-glutamyl-meso-2,6-diaminopimeloyl-D-alanyl-D-alanine. UDP-N-acetylmuramoyl-L-alanyl-D-glutamyl-6-carboxy-L-lysyl-D-alanyl-D-alanine + di-trans,poly-cis-Undecaprenyl phosphate <=> UMP + Undecaprenyl-diphospho-N-acetylmuramoyl-L-alanyl-D-glutamyl-meso-2,6-diaminopimeloyl-D-alanyl-D-alanine (R05630, EC 2.7.8.13). Catalysed by phospho-N-acetylmuramoyl-pentapeptide-transferase: BTO02_18340.
* Undecaprenyl-diphospho-N-acetylmuramoyl-L-alanyl-D-glutamyl-meso-2,6-diaminopimeloyl-D-alanyl-D-alanine => Undecaprenyl-diphospho-N-acetylmuramoyl-(N-acetylglucosamine)-L-alanyl-D-glutamyl-meso-2,6-diaminopimeloyl-D-alanyl-D-alanine. Undecaprenyl-diphospho-N-acetylmuramoyl-L-alanyl-D-glutamyl-meso-2,6-diaminopimeloyl-D-alanyl-D-alanine + UDP-N-acetyl-alpha-D-glucosamine <=> Undecaprenyl-diphospho-N-acetylmuramoyl-(N-acetylglucosamine)-L-alanyl-D-glutamyl-meso-2,6-diaminopimeloyl-D-alanyl-D-alanine + UDP (R05032, EC 2.4.1.227). Catalysed by UDP-N-acetylglucosamine--N-acetylmuramyl-(pentapeptide) pyrophosphoryl-undecaprenol N-acetylglucosamine transferase: BTO02_18325.
* UDP-N-acetyl-3-(1-carboxyvinyl)-D-glucosamine => UDP-N-acetylmuramate. UDP-N-acetylmuramate + NADP+ <=> UDP-N-acetyl-3-(1-carboxyvinyl)-D-glucosamine + NADPH + H+ (R03192, EC 1.3.1.98). Catalysed by UDP-N-acetylmuramate dehydrogenase: BTO02_03845.
* D-Alanine <=> D-Alanyl-D-alanine. ATP + 2 D-Alanine <=> ADP + Orthophosphate + D-Alanyl-D-alanine (R01150, EC 6.3.2.4). Catalysed by D-alanine-D-alanine ligase: BTO02_18315.
* trans,trans-Farnesyl diphosphate => di-trans,poly-cis-Undecaprenyl diphosphate. trans,trans-Farnesyl diphosphate + 8 Isopentenyl diphosphate <=> di-trans,poly-cis-Undecaprenyl diphosphate + 8 Diphosphate (R06447, EC 2.5.1.31). Catalysed by undecaprenyl diphosphate synthase: BTO02_09810.
* di-trans,poly-cis-Undecaprenyl diphosphate => di-trans,poly-cis-Undecaprenyl phosphate. di-trans,poly-cis-Undecaprenyl diphosphate + H2O <=> di-trans,poly-cis-Undecaprenyl phosphate + Orthophosphate (R05627, EC 3.6.1.27). Catalysed by undecaprenyl-diphosphatase: BTO02_04250, BTO02_14865.

[Other genes on the map]
* BTO02_18355: cell division protein [K03587; EC 3.4.16.4]
* BTO02_26685: cell division protein [K03587; EC 3.4.16.4]
* BTO02_18330: putative lipid II flippase FtsW [K03588; EC 2.4.99.28]
* BTO02_18040: monofunctional biosynthetic peptidoglycan transglycosylase [K03814; EC 2.4.99.28]
* BTO02_10530: penicillin-binding protein [K05366; EC 2.4.99.28, 3.4.16.4]
* BTO02_18940: penicillin-binding protein [K05366; EC 2.4.99.28, 3.4.16.4]
* BTO02_01230: penicillin-binding protein 2 [K05515; EC 3.4.16.4]
* BTO02_01225: rod shape-determining protein RodA [K05837; EC 2.4.99.28]
* BTO02_02275: peptidase [K07258; EC 3.4.16.4]
* BTO02_03545: D-alanyl-D-alanine carboxypeptidase\/D-alanyl-D-alanine-endopeptidase [K07259; EC 3.4.16.4, 3.4.21.-]
